Cysteine Metabolism in Neptunomonas antarctica S3 22
Subsystem of EMBL GEMs Neptunomonas antarctica S3 22, a genome-scale metabolic model of Neptunomonas antarctica S3 22. It holds 13 reactions and 19 genes.
The model file names no subsystems; reactions are grouped by the subsystem or pathway that their identifiers have in BiGG, VMH, KEGG or MetaCyc, so a group may be only a fragment of its pathway.

reaction | equation | compartment | EC | gene rule | PMID
Alanyl aminopeptidase (cys-gly) | Cys-Gly + H2O -> L-Cysteine + Glycine | cytosol | 3.4.13.18 | WP_054341371.1 or WP_054341473.1 or WP_054342423.1 | -
Cysteine Desulfhydrase | L-Cysteine + H2O -> Hydrogen sulfide + Ammonium + Pyruvate | cytosol | 4.4.1.8 | WP_054339628.1 or WP_054342218.1 | -
Cysteine synthase | O-Acetyl-L-serine + Hydrogen sulfide -> Acetate + L-Cysteine + H+ | cytosol | 2.5.1.65 | WP_054339878.1 or WP_054340828.1 | -
Cysteine desulfurase | L-Cysteine -> L-Alanine + Sulfur | cytosol | - | WP_054341371.1 | -
Sulfate adenyltransferase | ATP + GTP + H2O + Sulfate -> Adenosine 5'-phosphosulfate + GDP + Phosphate + Diphosphate | cytosol | 2.7.7.4 | WP_054339599.1 | -
Adenylyl-sulfate kinase | Adenosine 5'-phosphosulfate + ATP -> ADP + H+ + 3'-Phosphoadenylyl sulfate | cytosol | 2.7.1.25 | WP_054343139.1 | -
Phosphoadenylyl-sulfate reductase (thioredoxin) | 3'-Phosphoadenylyl sulfate + Reduced thioredoxin -> 2 H+ + Adenosine 3',5'-bisphosphate + Sulfite + Oxidized thioredoxin | cytosol | 1.8.4.8 | WP_054339904.1 or WP_054340476.1 or WP_054343420.1 | -
3',5'-bisphosphate nucleotidase | H2O + Adenosine 3',5'-bisphosphate -> AMP + Phosphate | cytosol | 3.1.3.7 | WP_054343384.1 | -
Sulfite reductase  NADPH2 | 5 H+ + 3 Nicotinamide adenine dinucleotide phosphate - reduced + Sulfite -> 3 H2O + Hydrogen sulfide + 3 Nicotinamide adenine dinucleotide phosphate | cytosol | 1.8.1.2 | WP_054340132.1 | -
Phosphoadenylyl-sulfate reductase (glutaredoxin) | Glutaredoxin (reduced) + 3'-Phosphoadenylyl sulfate -> Glutaredoxin (oxidized) + 2 H+ + Adenosine 3',5'-bisphosphate + Sulfite | cytosol | 1.8.4.8 | WP_054339937.1 or WP_054340152.1 or WP_054341922.1 | -
Serine O-acetyltransferase | Acetyl-CoA + L-Serine <-> O-Acetyl-L-serine + Coenzyme A | cytosol | 2.3.1.30 | WP_054342838.1 | -
O-acetyl-L-serine sulfhydrylase | O-Acetyl-L-serine + Thiosulfate -> Acetate + S-Sulfo-L-cysteine | cytosol | 2.5.1.47 | WP_054340828.1 or WP_054343071.1 | -
S-sulfo-L-cysteine sulfite lyase | 2 Reduced glutathione + S-Sulfo-L-cysteine -> L-Cysteine + Oxidized glutathione + H+ + Sulfite | cytosol | - | - | -